L-tyrosine biosynthesis in Verticillium longisporum

Class: Amino-acid biosynthesis. Proteins placed by automatic annotation (unreviewed entries).

Sub-pathway: (4-hydroxyphenyl)pyruvate from prephenate (NADP(+) route)
Step 1 of 1: prephenate dehydrogenase (NADP(+)) (EC 1.3.1.13). Genes: BN1708_005107 (A0A0G4LHZ2)
  prephenate + NADP(+) = 3-(4-hydroxyphenyl)pyruvate + CO2 + NADPH [RHEA:21640]
